1-deoxy-D-xylulose 5-phosphate biosynthesis in Pedobacter frigiditerrae

Class: Metabolic intermediate biosynthesis. Proteins placed by automatic annotation (unreviewed entries).

Sub-pathway: 1-deoxy-D-xylulose 5-phosphate from D-glyceraldehyde 3-phosphate and pyruvate
Step 1 of 1: 1-deoxy-D-xylulose-5-phosphate synthase (EC 2.2.1.7). Genes: dxs (EZ428_05470, A0A4R0N4D7)
  D-glyceraldehyde 3-phosphate + pyruvate + H(+) = 1-deoxy-D-xylulose 5-phosphate + CO2 [RHEA:12605]
